MapMan bin: Coenzyme metabolism > coenzyme A biosynthesis > pantothenate biosynthesis > pantoate:beta-alanine ligase (PanC)
Species: Glycine max
Database: MapMan bin assignment (MapMan store resource 533)
Identifier: 7.4.1.2
Parent bin: Coenzyme metabolism > coenzyme A biosynthesis > pantothenate biosynthesis

Genes assigned to this bin (1):
- LOC100500425 (pantoate--beta-alanine ligase-like protein)
